Organism: Deinococcus arboris. Proteins placed by automatic annotation (unreviewed entries).

Sub-pathway: (R)-pantoate from 3-methyl-2-oxobutanoate
Step 1 of 2: 3-methyl-2-oxobutanoate hydroxymethyltransferase (EC 2.1.2.11). Genes: panB (GO986_09680, A0A7C9LNB5)
  (6R)-5,10-methylene-5,6,7,8-tetrahydrofolate + 3-methyl-2-oxobutanoate + H2O = 2-dehydropantoate + (6S)-5,6,7,8-tetrahydrofolate [RHEA:11824]

Sub-pathway: beta-alanine from L-aspartate
Step 1 of 1: aspartate 1-decarboxylase (EC 4.1.1.11). Genes: panD (GO986_16630, A0A7C9HTA5)
  L-aspartate + H(+) = beta-alanine + CO2 [RHEA:19497]

Sub-pathway: (R)-pantothenate from (R)-pantoate and beta-alanine
Step 1 of 1: pantoate--beta-alanine ligase (AMP-forming) (EC 6.3.2.1). Genes: panC (GO986_04360, A0A7C9HQA0)
  (R)-pantoate + beta-alanine + ATP = (R)-pantothenate + AMP + diphosphate + H(+) [RHEA:10912]

Pathway: (R)-pantothenate biosynthesis (cofactor biosynthesis) in Deinococcus arboris.
